Clusters of the STRING functional association network
Organism: Streptomyces uncialis
Each line gives the genes, then the name.

OKH95521.1, OKH96646.1, OKH95923.1, msrA, ahpD, OKH96278.1, OKH96791.1, OKH96553.1, OKH94603.1, OKH95243.1, OKH94743.1, OKH95250.1, OKH93814.1, selD, OKH93435.1, OKH90867.1, OKH90537.1 -> Thioredoxin domain, and Oxidoreductase activity, acting on a sulfur group of donors, disulfide as acceptor
OKH95672.1, OKH94206.1, OKH93636.1, OKH91678.1, OKH90402.1 -> Gamma-aminobutyric acid metabolic process, and Glutamate catabolic process
OKH95521.1, OKH96646.1, OKH95923.1, msrA, OKH96553.1, OKH95243.1, OKH94743.1, OKH95250.1, OKH93814.1, selD, OKH93435.1, OKH90537.1 -> Selenocompound metabolism, and Oxidoreductase activity, acting on a sulfur group of donors, disulfide as acceptor
OKH95521.1, OKH95923.1, msrA, OKH94743.1, OKH93435.1, OKH90537.1 -> Mixed, incl. Oxidoreductase activity, acting on a sulfur group of donors, disulfide as acceptor, and NHL repeat
OKH96646.1, OKH96553.1, OKH95243.1, OKH95250.1, selD -> Thioredoxin, conserved site, and Phosphotransferase activity, paired acceptors
ahpD, OKH96278.1, OKH96791.1, OKH94603.1, OKH90867.1 -> Peroxiredoxin, AhpC-type, and Oxidoreductase activity, acting on a sulfur group of donors, disulfide as acceptor
OKH94995.1, OKH94996.1, OKH94997.1, OKH94998.1, OKH94999.1 -> Mixed, incl. Protein-disulfide reductase (NAD(P)) activity, and Thioredoxin
OKH95339.1, OKH96136.1, OKH94729.1, OKH94730.1, OKH94731.1, OKH94732.1, OKH94854.1, OKH94855.1, OKH94187.1, OKH94188.1, OKH94189.1, OKH94190.1, OKH94191.1, OKH93319.1, OKH93320.1, OKH93746.1, OKH93451.1, OKH93452.1, OKH93453.1, OKH93747.1, cysC, OKH93748.1, OKH93455.1, OKH93456.1, OKH93457.1, OKH93459.1, OKH93609.1, OKH93111.1, OKH92659.1, OKH92710.1, OKH92120.1, OKH92121.1, OKH92166.1, OKH92194.1, OKH92017.1, OKH92018.1, OKH91339.1, OKH90253.1, OKH90254.1 -> Sulfur metabolism, and Luciferase-like domain
OKH95339.1, OKH94729.1, OKH94730.1, OKH94731.1, OKH94732.1, OKH94854.1, OKH94855.1, OKH94187.1, OKH94188.1, OKH94189.1, OKH94190.1, OKH93319.1, OKH93320.1, OKH93746.1, OKH93451.1, OKH93452.1, OKH93453.1, OKH93747.1, cysC, OKH93748.1, OKH93455.1, OKH93456.1, OKH93457.1, OKH93459.1, OKH93609.1, OKH92659.1, OKH92710.1, OKH92166.1, OKH92194.1, OKH92017.1, OKH92018.1, OKH90253.1, OKH90254.1 -> Sulfur metabolism, and Luciferase-like domain
OKH95339.1, OKH94732.1, OKH94854.1, OKH94855.1, OKH94187.1, OKH94188.1, OKH94189.1, OKH94190.1, OKH92659.1, OKH92710.1, OKH92166.1, OKH92017.1, OKH92018.1, OKH90253.1, OKH90254.1 -> Luciferase-like domain, and SsuA/THI5-like
OKH95339.1, OKH94187.1, OKH94188.1, OKH94189.1, OKH94190.1, OKH92166.1 -> SsuA/THI5-like, and Sulfur metabolism
OKH92659.1, OKH92017.1, OKH92018.1, OKH90253.1, OKH90254.1 -> Mixed, incl. Uncharacterised protein family, CE1759, and Luciferase-like monooxygenase, FMN-dependent, putative
OKH93746.1, OKH93451.1, OKH93452.1, OKH93453.1, OKH93747.1, cysC, OKH93748.1, OKH93455.1, OKH93456.1, OKH93457.1 -> Mixed, incl. Sulfate assimilation, and Sulfate adenylyltransferase activity
OKH93453.1, OKH93747.1, cysC, OKH93748.1, OKH93456.1 -> Adenylyltransferase complex, and Sulfate reduction
OKH96117.1, OKH96118.1, OKH96756.1, OKH94422.1, OKH94899.1, OKH91665.1, OKH91671.1 -> Mixed, incl. Aminobutyraldehyde dehydrogenase, and DeoC/FbaB/LacD aldolase
OKH96136.1, OKH94191.1, OKH93111.1, OKH92120.1, OKH92121.1 -> Mixed, incl. Protein of unknown function DUF4287, and Transmembrane signaling receptor activity
OKH95653.1, OKH96705.1, fbiC, OKH94872.1, OKH94873.1, OKH94954.1, OKH93997.1, OKH93998.1, OKH93999.1, OKH94316.1, OKH94118.1, OKH94136.1, OKH93369.1, OKH93419.1, OKH93737.1, OKH93633.1, OKH93635.1, OKH93637.1, OKH93638.1, OKH93639.1, OKH93640.1, OKH93789.1, OKH92668.1, OKH92669.1, OKH92670.1, OKH92793.1, OKH91764.1, fbiA, fbiB, OKH91767.1, fbiD, OKH90558.1, OKH90575.1, OKH90620.1, OKH90621.1 -> Mixed, incl. Luciferase-like domain, and F420-0 metabolic process
OKH96705.1, fbiC, OKH94954.1, OKH93997.1, OKH93998.1, OKH93999.1, OKH94316.1, OKH94118.1, OKH94136.1, OKH93369.1, OKH93419.1, OKH93737.1, OKH93633.1, OKH93635.1, OKH93637.1, OKH93638.1, OKH93639.1, OKH93640.1, OKH93789.1, OKH92668.1, OKH92669.1, OKH92670.1, OKH92793.1, OKH91764.1, fbiA, fbiB, OKH91767.1, fbiD, OKH90558.1, OKH90575.1 -> Mixed, incl. Luciferase-like domain, and F420-0 metabolic process
OKH96705.1, fbiC, OKH94954.1, OKH93997.1, OKH93998.1, OKH93999.1, OKH94316.1, OKH94118.1, OKH94136.1, OKH93369.1, OKH93419.1, OKH93737.1, OKH91764.1, fbiA, fbiB, OKH91767.1, fbiD, OKH90558.1, OKH90575.1 -> Mixed, incl. F420-0 metabolic process, and F420H(2)-dependent quinone reductase
OKH96705.1, fbiC, OKH94954.1, OKH94136.1, OKH93369.1, OKH93419.1, OKH93737.1, fbiA, fbiB, fbiD, OKH90558.1, OKH90575.1 -> Mixed, incl. F420-0 metabolic process, and F420H(2)-dependent quinone reductase
fbiC, fbiA, fbiB, fbiD, OKH90558.1 -> F420-0 metabolic process, and Hemerythrin-like
OKH93633.1, OKH93635.1, OKH93637.1, OKH93638.1, OKH93639.1, OKH93640.1, OKH93789.1 -> Mixed, incl. Inositol monophosphatase, conserved site, and Protein of unknown function DUF4232
OKH95653.1, OKH94872.1, OKH94873.1, OKH90620.1, OKH90621.1 -> Mixed, incl. Protein of unknown function DUF6328, and NlpC/P60 family
OKH95519.1, OKH95520.1, OKH95059.1, OKH95308.1, lipB, lipA, OKH93098.1 -> Mixed, incl. Lipoic acid metabolism, and Aminopeptidase P, N-terminal
OKH92221.1, OKH92222.1, OKH92223.1, OKH92387.1, OKH92227.1, OKH92388.1, OKH92229.1, OKH92230.1, OKH92231.1, OKH92233.1, OKH92234.1 -> Mostly uncharacterized, incl. Enolase-like, N-terminal, and 2-amino-3-carboxymuconate-6-semialdehyde decarboxylase
OKH92221.1, OKH92222.1, OKH92223.1, OKH92387.1, OKH92227.1, OKH92388.1 -> Mixed, incl. DapA-like, and Pectin lyase fold/virulence factor
OKH92229.1, OKH92230.1, OKH92231.1, OKH92233.1, OKH92234.1 -> Mixed, incl. Enolase-like, N-terminal, and 2-amino-3-carboxymuconate-6-semialdehyde decarboxylase
OKH95692.1, OKH96659.1, OKH96808.1, OKH93870.1, OKH94282.1, OKH92561.1, OKH92168.1, OKH92375.1, OKH92169.1, OKH92170.1, OKH92171.1, OKH92172.1, OKH92173.1, OKH92174.1, OKH92175.1, OKH92176.1, OKH92177.1, OKH92178.1, OKH92179.1, OKH92180.1, OKH92181.1, OKH92182.1, OKH92183.1, OKH92184.1, OKH92185.1, OKH92187.1, OKH90980.1, OKH91259.1, OKH91260.1, OKH91261.1, OKH91262.1, OKH91428.1, OKH91279.1, OKH91280.1 -> Mixed, incl. Polysaccharide biosynthetic process, and Polysaccharide transport
OKH95692.1, OKH96659.1, OKH96808.1, OKH94282.1, OKH92561.1, OKH92168.1, OKH92375.1, OKH92169.1, OKH92170.1, OKH92171.1, OKH92172.1, OKH92173.1, OKH92174.1, OKH92175.1, OKH92176.1, OKH92177.1, OKH92178.1, OKH92179.1, OKH92180.1, OKH92181.1, OKH92182.1, OKH92183.1, OKH92184.1, OKH92185.1, OKH92187.1, OKH90980.1 -> Mixed, incl. Polysaccharide biosynthetic process, and Polysaccharide transport
OKH92375.1, OKH92169.1, OKH92173.1, OKH92174.1, OKH92175.1, OKH92177.1, OKH92178.1, OKH92179.1, OKH92180.1, OKH92181.1, OKH92182.1, OKH92183.1, OKH92184.1, OKH92185.1, OKH92187.1 -> Mixed, incl. Glycosyltransferase subfamily 4-like, N-terminal domain, and C-methyltransferase
OKH92173.1, OKH92174.1, OKH92175.1, OKH92177.1, OKH92183.1, OKH92184.1, OKH92185.1 -> Mixed, incl. Chondroitin AC/alginate lyase, and Right handed beta helix domain
OKH92178.1, OKH92179.1, OKH92180.1, OKH92181.1, OKH92182.1 -> Mixed, incl. C-methyltransferase, and GlcNAc-PI de-N-acetylase
OKH95359.1, OKH95397.1, OKH96218.1, glsA, OKH95272.1, OKH94875.1, OKH94011.1, OKH94201.1, OKH94335.1, OKH93631.1, OKH93186.1, OKH92907.1, OKH92908.1, gltD, gltD-2, OKH92978.1, OKH93101.1, OKH93114.1, glnE, OKH93128.1, OKH92616.1, OKH92785.1, OKH92617.1, OKH92618.1, OKH92191.1, OKH91568.1, OKH91569.1, OKH91628.1, OKH91629.1, glnD, proA, proB, proC, OKH90259.1, OKH90293.1 -> Mixed, incl. Nitrogen metabolism, and Proline metabolic process
OKH95692.1, OKH96659.1, OKH94282.1, OKH92561.1, OKH92168.1, OKH92170.1, OKH92171.1, OKH90980.1 -> Protein tyrosine kinase activity, and Bacterial sugar transferase
OKH95359.1, OKH95397.1, OKH96218.1, glsA, OKH95272.1, OKH94875.1, OKH94011.1, OKH93631.1, OKH93186.1, OKH92907.1, OKH92908.1, gltD, gltD-2, OKH92978.1, OKH93101.1, OKH93114.1, OKH93128.1, OKH92616.1, OKH92785.1, OKH92617.1, OKH92618.1, OKH92191.1, OKH91568.1, OKH91569.1, proA, proB, proC, OKH90259.1, OKH90293.1 -> Nitrogen metabolism, and Proline metabolic process
OKH93870.1, OKH91259.1, OKH91260.1, OKH91261.1, OKH91262.1 -> Mixed, incl. Acyltransferase family, and Glycosyltransferase like family 2
OKH95359.1, OKH95397.1, OKH96218.1, glsA, OKH95272.1, OKH94875.1, OKH94011.1, OKH93631.1, gltD, gltD-2, OKH92978.1, OKH93101.1, OKH93114.1, OKH93128.1, OKH92191.1, OKH91568.1, OKH91569.1, proA, proB, proC, OKH90259.1, OKH90293.1 -> Nitrogen metabolism, and Proline metabolic process
OKH95377.1, OKH95658.1, OKH95780.1, OKH95781.1, OKH95869.1, OKH96722.1, OKH95978.1, OKH95979.1, OKH96729.1, OKH96037.1, OKH96178.1, OKH96179.1, OKH96180.1, OKH96181.1, OKH96182.1, OKH96183.1, OKH96767.1, OKH96184.1, OKH96772.1, OKH96200.1, OKH94006.1, OKH94010.1, OKH94196.1, OKH94197.1, OKH94198.1, OKH94199.1, OKH93246.1, OKH93402.1, OKH93115.1, OKH92186.1, OKH91828.1, OKH91022.1, OKH91278.1 -> Mixed, incl. Polyketide sugar unit biosynthesis, and Galactose metabolic process
OKH95377.1, OKH95658.1, OKH95869.1, OKH96722.1, OKH95978.1, OKH95979.1, OKH96729.1, OKH96037.1, OKH96178.1, OKH96179.1, OKH96180.1, OKH96181.1, OKH96182.1, OKH96183.1, OKH96767.1, OKH96184.1, OKH96772.1, OKH96200.1, OKH94006.1, OKH94010.1, OKH94196.1, OKH94197.1, OKH94198.1, OKH94199.1, OKH93246.1, OKH92186.1, OKH91022.1, OKH91278.1 -> Polyketide sugar unit biosynthesis, and Galactose metabolic process
OKH95869.1, OKH96178.1, OKH96179.1, OKH96180.1, OKH96181.1, OKH96182.1, OKH96183.1, OKH96767.1, OKH96184.1, OKH96772.1, OKH96200.1, OKH94006.1, OKH94010.1, OKH94196.1, OKH94197.1, OKH94198.1, OKH94199.1, OKH93246.1, OKH92186.1 -> Polyketide sugar unit biosynthesis, and DegT/DnrJ/EryC1/StrS aminotransferase
